Organism: Micromonospora marina. Proteins placed by automatic annotation (unreviewed entries).

Sub-pathway: 7,8-diaminononanoate from 8-amino-7-oxononanoate (SAM route)
Step 1 of 1: adenosylmethionine--8-amino-7-oxononanoate transaminase (EC 2.6.1.62). Genes: bioA (GA0070215_103168, A0A1C4VHP1), bioA (GA0070215_12757, A0A1C5ACK4)
  (8S)-8-amino-7-oxononanoate + S-adenosyl-L-methionine = S-adenosyl-4-methylsulfanyl-2-oxobutanoate + (7R,8S)-7,8-diammoniononanoate [RHEA:16861]

Sub-pathway: biotin from 7,8-diaminononanoate
Step 1 of 2: dethiobiotin synthase (EC 6.3.3.3). Genes: bioD (GA0070215_10519, A0A1C4WHC6)
  (7R,8S)-7,8-diammoniononanoate + CO2 + ATP = (4R,5S)-dethiobiotin + ADP + phosphate + 3 H(+) [RHEA:15805]
Step 2 of 2: biotin synthase (EC 2.8.1.6). Genes: bioB (GA0070215_10521, A0A1C4WI87)
  (4R,5S)-dethiobiotin + (sulfur carrier)-SH + 2 reduced [2Fe-2S]-[ferredoxin] + 2 S-adenosyl-L-methionine = (sulfur carrier)-H + biotin + 2 5'-deoxyadenosine + 2 L-methionine + 2 oxidized [2Fe-2S]-[ferredoxin] [RHEA:22060]

Pathway: biotin biosynthesis (cofactor biosynthesis) in Micromonospora marina.
